Nucleotides and nucleic acids in Arcobacter skirrowii L403
Subsystem of EMBL GEMs Arcobacter skirrowii L403, a genome-scale metabolic model of Arcobacter skirrowii L403. It holds 3 reactions and 4 genes.
The model file names no subsystems; reactions are grouped by the subsystem or pathway that their identifiers have in BiGG, VMH, KEGG or MetaCyc, so a group may be only a fragment of its pathway.

- ATP + Deoxycytidine → ADP + DCMP + H+ in the cytosol. Deoxycytidine kinase (EC 2.7.1.145, 2.7.1.213, 2.7.1.74), no gene assigned.
- ATP + N2-Formyl-N1-(5-phospho-D-ribosyl)glycinamide + L-Glutamine + H2O → ADP + 2-(Formamido)-N1-(5-phospho-D-ribosyl)acetamidine + L-Glutamate + 2 H+ + Phosphate in the cytosol. Phosphoribosylformylglycinamidine synthase (EC 6.3.5.3), encoded by WP_066161941.1 and WP_066407171.1 and WP_066409090.1.
- ATP + 2-(Formamido)-N1-(5-phospho-D-ribosyl)acetamidine → ADP + 5-amino-1-(5-phospho-D-ribosyl)imidazole + H+ + Phosphate in the cytosol. Phosphoribosylaminoimidazole synthetase (EC 6.3.3.1), encoded by WP_066354312.1.